Citrate cycle (TCA cycle) - Lactiplantibacillus koreensis CBA3605
KEGG pathway lks00020
Organism: Lactiplantibacillus koreensis CBA3605
Projected from a reference pathway through KEGG orthologs, so not all of it need apply to this organism.
Only part of this genome's gene assignments is listed here.
Class: Metabolism > Carbohydrate metabolism

## Reactions
* Enzyme N6-(dihydrolipoyl)lysine <=> Enzyme N6-(lipoyl)lysine. Enzyme N6-(dihydrolipoyl)lysine + NAD+ <=> Enzyme N6-(lipoyl)lysine + NADH + H+ (R07618, EC 1.8.1.4). Catalysed by dihydrolipoyl dehydrogenase: lpdA (C5Z25_01985).
